A KEGG organism pathway
Organism: Occallatibacter riparius (Prokaryotes > Bacteria > Acidobacteriota > Occallatibacter)
Genes are placed on KEGG's reference pathway by orthology. The organism may not use every step.
Only part of this genome's gene assignments is listed here.

Reaction sequence 1:
(1) beta-D-Glucose 6-phosphate => D-Glucono-1,5-lactone 6-phosphate. beta-D-Glucose 6-phosphate + NADP+ <=> D-Glucono-1,5-lactone 6-phosphate + NADPH + H+ (R02736, EC 1.1.1.363, 1.1.1.49). Catalysed by glucose-6-phosphate 1-dehydrogenase: zwf (MOP44_05970). Alternatively: beta-D-Glucose 6-phosphate + NAD+ <=> D-Glucono-1,5-lactone 6-phosphate + NADH + H+ (R10907, EC 1.1.1.363). Catalysed by glucose-6-phosphate 1-dehydrogenase: zwf.
(2) D-Glucono-1,5-lactone 6-phosphate => 6-Phospho-D-gluconate. D-Glucono-1,5-lactone 6-phosphate + H2O <=> 6-Phospho-D-gluconate (R02035, EC 3.1.1.31). Catalysed by 6-phosphogluconolactonase: pgl (MOP44_00120).
(3) 6-Phospho-D-gluconate => D-Ribulose 5-phosphate. 6-Phospho-D-gluconate + NADP+ <=> D-Ribulose 5-phosphate + CO2 + NADPH + H+ (R01528, EC 1.1.1.44). Catalysed by 6-phosphogluconate dehydrogenase: gnd (MOP44_05965). Alternatively: 6-Phospho-D-gluconate + NAD+ <=> D-Ribulose 5-phosphate + CO2 + NADH + H+ (R10221, EC 1.1.1.343). Catalysed by 6-phosphogluconate dehydrogenase: gnd.

Reaction sequence 2 (genes listed for only part of it):
(1) D-Fructose 6-phosphate + D-Glyceraldehyde 3-phosphate <=> D-Erythrose 4-phosphate + D-Xylulose 5-phosphate (R01067, EC 2.2.1.1). Catalysed by transketolase: tkt (MOP44_05950).
(2) D-Erythrose 4-phosphate + D-Fructose 6-phosphate <=> Sedoheptulose 7-phosphate + D-Glyceraldehyde 3-phosphate. Reaction R08575.
(3) Sedoheptulose 7-phosphate + D-Glyceraldehyde 3-phosphate <=> D-Ribose 5-phosphate + D-Xylulose 5-phosphate (R01641, EC 2.2.1.1). Catalysed by transketolase: tkt.
(4) D-Xylulose 5-phosphate <=> D-Ribulose 5-phosphate. D-Ribulose 5-phosphate <=> D-Xylulose 5-phosphate (R01529, EC 5.1.3.1). Catalysed by ribulose-phosphate 3-epimerase: rpe (MOP44_12420).
(5) D-Ribulose 5-phosphate <=> D-Ribose 5-phosphate. D-Ribose 5-phosphate <=> D-Ribulose 5-phosphate (R01056, EC 5.3.1.6). Catalysed by ribose 5-phosphate isomerase B: rpiB (MOP44_05955).

Reaction sequence 3 (genes listed for only part of it):
(1) beta-D-Glucose 6-phosphate => D-Glucono-1,5-lactone 6-phosphate. Reaction R02736 (zwf), as in step 1 of reaction sequence 1. Alternatively: Reaction R10907 (zwf), as in step 1 of reaction sequence 1.
(2) D-Glucono-1,5-lactone 6-phosphate => 6-Phospho-D-gluconate. Reaction R02035 (pgl), as in step 2 of reaction sequence 1.
(3) 6-Phospho-D-gluconate => D-Ribulose 5-phosphate. Reaction R01528 (gnd), as in step 3 of reaction sequence 1. Alternatively: Reaction R10221 (gnd), as in step 3 of reaction sequence 1.
(4) D-Ribulose 5-phosphate <=> D-Xylulose 5-phosphate. Reaction R01529 (rpe), as in step 4 of reaction sequence 2.
(5) From the product of step 3: D-Ribulose 5-phosphate <=> D-Ribose 5-phosphate. Reaction R01056 (rpiB), as in step 5 of reaction sequence 2.
(6) D-Ribose 5-phosphate + D-Xylulose 5-phosphate <=> Sedoheptulose 7-phosphate + D-Glyceraldehyde 3-phosphate. Reaction R01641 (tkt), as in step 3 of reaction sequence 2.
(7) Sedoheptulose 7-phosphate + D-Glyceraldehyde 3-phosphate <=> D-Erythrose 4-phosphate + D-Fructose 6-phosphate. Reaction R08575.
(8) D-Erythrose 4-phosphate + D-Xylulose 5-phosphate <=> D-Fructose 6-phosphate + D-Glyceraldehyde 3-phosphate. Reaction R01067 (tkt), as in step 1 of reaction sequence 2.
(9) D-Fructose 6-phosphate <=> alpha-D-Glucose 6-phosphate. alpha-D-Glucose 6-phosphate <=> D-Fructose 6-phosphate (R13199, EC 5.3.1.9). Catalysed by glucose-6-phosphate isomerase: pgi (MOP44_03810).
(10) alpha-D-Glucose 6-phosphate <=> beta-D-Glucose 6-phosphate (R02739, EC 5.3.1.9). Catalysed by glucose-6-phosphate isomerase: pgi.

Further reactions:
D-Fructose 6-phosphate => D-Fructose 1,6-bisphosphate. ATP + D-Fructose 6-phosphate <=> ADP + D-Fructose 1,6-bisphosphate (R00756, EC 2.7.1.11). Catalysed by ATP-dependent phosphofructokinase / diphosphate-dependent phosphofructokinase: MOP44_23765.
2-Dehydro-3-deoxy-D-gluconate => 2-Dehydro-3-deoxy-6-phospho-D-gluconate. ATP + 2-Dehydro-3-deoxy-D-gluconate <=> ADP + 2-Dehydro-3-deoxy-6-phospho-D-gluconate (R01541, EC 2.7.1.45). Catalysed by 2-dehydro-3-deoxygluconokinase: MOP44_20170, MOP44_24645.
D-Xylulose 5-phosphate => D-Glyceraldehyde 3-phosphate. D-Xylulose 5-phosphate + Orthophosphate <=> Acetyl phosphate + D-Glyceraldehyde 3-phosphate + H2O (R01621, EC 4.1.2.9). Catalysed by xylulose-5-phosphate/fructose-6-phosphate phosphoketolase: MOP44_16500.
D-Fructose 6-phosphate <=> D-Fructose 1,6-bisphosphate. Diphosphate + D-Fructose 6-phosphate <=> Orthophosphate + D-Fructose 1,6-bisphosphate (R00764, EC 2.7.1.90). Catalysed by ATP-dependent phosphofructokinase / diphosphate-dependent phosphofructokinase: MOP44_23765.
alpha-D-Glucose 6-phosphate <=> beta-D-Fructose 6-phosphate (R02740, EC 5.3.1.9). Catalysed by glucose-6-phosphate isomerase: pgi.
D-Ribose <=> D-Ribose 5-phosphate. ATP + D-Ribose <=> ADP + D-Ribose 5-phosphate (R01051, EC 2.7.1.15). Catalysed by ribokinase: rbsK (MOP44_00870).
beta-D-Glucose <=> D-Glucono-1,5-lactone. beta-D-Glucose + NAD+ <=> D-Glucono-1,5-lactone + NADH + H+ (R01520, EC 1.1.1.47). Catalysed by glucose 1-dehydrogenase: MOP44_16660.
beta-D-Glucose <=> D-Glucono-1,5-lactone. beta-D-Glucose + NADP+ <=> D-Glucono-1,5-lactone + NADPH + H+ (R01521, EC 1.1.1.47). Catalysed by glucose 1-dehydrogenase: MOP44_16660.
2-Deoxy-D-ribose 5-phosphate <=> D-Glyceraldehyde 3-phosphate. 2-Deoxy-D-ribose 5-phosphate <=> D-Glyceraldehyde 3-phosphate + Acetaldehyde (R01066, EC 4.1.2.4). Catalysed by deoxyribose-phosphate aldolase: deoC (MOP44_23125).
Deoxyribose <=> 2-Deoxy-D-ribose 5-phosphate. 2-Deoxy-D-ribose 5-phosphate + ADP <=> Deoxyribose + ATP (R02750, EC 2.7.1.15). Catalysed by ribokinase: rbsK.

Name of this pathway: Pentose phosphate pathway - Occallatibacter riparius
KEGG pathway orp00030
Class: Metabolism > Carbohydrate metabolism

Modules complete in this genome:
Pentose phosphate pathway, oxidative phase, glucose-6P => ribulose-5P (M00006)
Pentose phosphate pathway, non-oxidative phase, fructose-6P => ribose-5P (M00007)
